One subsystem of EMBL GEMs Paenibacillus rhizosphaerae FSL R5 0378, a genome-scale metabolic model of Paenibacillus rhizosphaerae FSL R5 0378: 4 reactions and 12 genes.
The model file names no subsystems; reactions are grouped by the subsystem or pathway that their identifiers have in BiGG, VMH, KEGG or MetaCyc, so a group may be only a fragment of its pathway.

1. FMN reductase  NADPH dependent
   FMN + H+ + NADPH -> NADP+ + Flavin mononucleotide reduced  (cytosol)
   Genes: WP_076172701.1

2. Menaquinol oxidase  71 protons
   2 H+ [cytosol] + 0.5 O2 [cytosol] + Menaquinol 7 [cytosol] -> H2O [cytosol] + 2 H+ [extracellular space] + Menaquinone 7 [cytosol]
   Genes: (WP_076168934.1 and WP_076168936.1) or (WP_076171943.1 and WP_076171945.1)

3. NADH dehydrogenase  Menaquinone 7  no proton
   H+ + NADH + Menaquinone 7 -> NAD+ + Menaquinol 7  (cytosol)
   Genes: WP_076172787.1 or WP_076173720.1 or WP_076173727.1

4. Menauinol oxidase  72 protons
   4 H+ [cytosol] + 0.5 O2 [cytosol] + Menaquinol 7 [cytosol] -> H2O [cytosol] + 4 H+ [extracellular space] + Menaquinone 7 [cytosol]
   Genes: WP_076173618.1 and WP_076173619.1 and WP_076173620.1 and WP_076173745.1

Subsystem: Membrane bioenergetics